Valine, leucine and isoleucine biosynthesis - Aquiluna borgnonia
KEGG pathway aqg00290
Organism: Aquiluna borgnonia (Prokaryotes > Bacteria > Actinomycetota > Aquiluna)
Genes are placed on KEGG's reference pathway by orthology. The organism may not use every step.
Class: Metabolism > Amino acid metabolism

## Valine/isoleucine biosynthesis, pyruvate => valine / 2-oxobutanoate => isoleucine (module M00019, complete in this genome)
(1) Pyruvate => (S)-2-Acetolactate. (S)-2-Acetolactate + CO2 <=> 2 Pyruvate (R00226, EC 2.2.1.6). Catalysed by acetolactate synthase I/II/III large subunit: HRU87_05210; acetolactate synthase I/III small subunit: ilvN (HRU87_05205).
(2) (S)-2-Acetolactate <=> 3-Hydroxy-3-methyl-2-oxobutanoic acid (R05071, EC 1.1.1.86). Catalysed by ketol-acid reductoisomerase: ilvC (HRU87_05200).
(3) 3-Hydroxy-3-methyl-2-oxobutanoic acid <=> (R)-2,3-Dihydroxy-3-methylbutanoate. (R)-2,3-Dihydroxy-3-methylbutanoate + NADP+ <=> 3-Hydroxy-3-methyl-2-oxobutanoic acid + NADPH + H+ (R04440, EC 1.1.1.86). Catalysed by ketol-acid reductoisomerase: ilvC.
* Alternative to steps 2-3: (S)-2-Acetolactate => (R)-2,3-Dihydroxy-3-methylbutanoate. (R)-2,3-Dihydroxy-3-methylbutanoate + NADP+ <=> (S)-2-Acetolactate + NADPH + H+ (R04439, EC 1.1.1.86). Catalysed by ketol-acid reductoisomerase: ilvC.
(4) (R)-2,3-Dihydroxy-3-methylbutanoate => 3-Methyl-2-oxobutanoic acid. (R)-2,3-Dihydroxy-3-methylbutanoate <=> 3-Methyl-2-oxobutanoic acid + H2O (R04441, EC 4.2.1.9). Catalysed by dihydroxy-acid dehydratase: ilvD (HRU87_05215).
(5) 3-Methyl-2-oxobutanoic acid => L-Valine. L-Valine + 2-Oxoglutarate <=> 3-Methyl-2-oxobutanoic acid + L-Glutamate (R01214, EC 2.6.1.42). Catalysed by branched-chain amino acid aminotransferase: HRU87_05150.
(6) New starting compound: 2-Oxobutanoate => (S)-2-Aceto-2-hydroxybutanoate. Pyruvate + 2-Oxobutanoate <=> (S)-2-Aceto-2-hydroxybutanoate + CO2 (R08648, EC 2.2.1.6). Catalysed by acetolactate synthase I/II/III large subunit: HRU87_05210; acetolactate synthase I/III small subunit: ilvN.
(7) (S)-2-Aceto-2-hydroxybutanoate <=> (R)-3-Hydroxy-3-methyl-2-oxopentanoate (R05069, EC 1.1.1.86). Catalysed by ketol-acid reductoisomerase: ilvC.
(8) (R)-3-Hydroxy-3-methyl-2-oxopentanoate <=> (R)-2,3-Dihydroxy-3-methylpentanoate. (R)-2,3-Dihydroxy-3-methylpentanoate + NADP+ <=> (R)-3-Hydroxy-3-methyl-2-oxopentanoate + NADPH + H+ (R05068, EC 1.1.1.86). Catalysed by ketol-acid reductoisomerase: ilvC.
(9) (R)-2,3-Dihydroxy-3-methylpentanoate => (S)-3-Methyl-2-oxopentanoic acid. (R)-2,3-Dihydroxy-3-methylpentanoate <=> (S)-3-Methyl-2-oxopentanoic acid + H2O (R05070, EC 4.2.1.9). Catalysed by dihydroxy-acid dehydratase: ilvD.
(10) (S)-3-Methyl-2-oxopentanoic acid => L-Isoleucine. L-Isoleucine + 2-Oxoglutarate <=> (S)-3-Methyl-2-oxopentanoic acid + L-Glutamate (R02199, EC 2.6.1.42). Catalysed by branched-chain amino acid aminotransferase: HRU87_05150.

## Leucine biosynthesis, 2-oxoisovalerate => 2-oxoisocaproate (module M00432, complete in this genome)
(1) 3-Methyl-2-oxobutanoic acid + Acetyl-CoA => alpha-Isopropylmalate. alpha-Isopropylmalate + CoA <=> Acetyl-CoA + 3-Methyl-2-oxobutanoic acid + H2O (R01213, EC 2.3.3.13). Catalysed by 2-isopropylmalate synthase: leuA (HRU87_03065).
(2) alpha-Isopropylmalate <=> (2R,3S)-3-Isopropylmalate. alpha-Isopropylmalate <=> 2-Isopropylmaleate + H2O (R03968, EC 4.2.1.33). Catalysed by 3-isopropylmalate/(R)-2-methylmalate dehydratase large subunit: leuC (HRU87_05105); 3-isopropylmalate/(R)-2-methylmalate dehydratase small subunit: leuD (HRU87_05100). Then: (2R,3S)-3-Isopropylmalate <=> 2-Isopropylmaleate + H2O (R04001, EC 4.2.1.33). Catalysed by 3-isopropylmalate/(R)-2-methylmalate dehydratase large subunit: leuC; 3-isopropylmalate/(R)-2-methylmalate dehydratase small subunit: leuD.
(3) (2R,3S)-3-Isopropylmalate => 4-Methyl-2-oxopentanoate. (2R,3S)-3-Isopropylmalate + NAD+ <=> (2S)-2-Isopropyl-3-oxosuccinate + NADH + H+ (R04426, EC 1.1.1.85). Catalysed by 3-isopropylmalate dehydrogenase: HRU87_05155. Then: 4-Methyl-2-oxopentanoate + CO2 <=> (2S)-2-Isopropyl-3-oxosuccinate (R01652). Non-enzymatic.

## Isoleucine biosynthesis, pyruvate => 2-oxobutanoate (module M00535, partly present)
(1) Pyruvate => (R)-2-Methylmalate. Reaction R07399. No gene is listed for this step.
(2) (R)-2-Methylmalate => 2-Methylmaleate. (R)-2-Methylmalate <=> 2-Methylmaleate + H2O (R03896, EC 4.2.1.35). Catalysed by 3-isopropylmalate/(R)-2-methylmalate dehydratase large subunit: leuC; 3-isopropylmalate/(R)-2-methylmalate dehydratase small subunit: leuD.
(3) 2-Methylmaleate => D-erythro-3-Methylmalate. 2-Methylmaleate + H2O <=> D-erythro-3-Methylmalate (R03898, EC 4.2.1.35). Catalysed by 3-isopropylmalate/(R)-2-methylmalate dehydratase large subunit: leuC; 3-isopropylmalate/(R)-2-methylmalate dehydratase small subunit: leuD.
(4) D-erythro-3-Methylmalate => 2-Oxobutanoate. 2-Oxobutanoate + CO2 + NADH + H+ <=> D-erythro-3-Methylmalate + NAD+ (R00994, EC 1.1.1.85). Catalysed by 3-isopropylmalate dehydrogenase: HRU87_05155.

## Further reactions
* L-Threonine => 2-Oxobutanoate. L-Threonine <=> 2-Oxobutanoate + Ammonia (R00996, EC 4.3.1.19). Catalysed by threonine dehydratase: HRU87_01920.
* L-Leucine <=> 4-Methyl-2-oxopentanoate. L-Leucine + 2-Oxoglutarate <=> 4-Methyl-2-oxopentanoate + L-Glutamate (R01090, EC 2.6.1.42). Catalysed by branched-chain amino acid aminotransferase: HRU87_05150.

## Modules complete in this genome
* Valine/isoleucine biosynthesis, pyruvate => valine / 2-oxobutanoate => isoleucine (M00019)
* Isoleucine biosynthesis, threonine => 2-oxobutanoate => isoleucine (M00570)
* Leucine biosynthesis, 2-oxoisovalerate => 2-oxoisocaproate (M00432)
